# Providencia vermicola LLDRA6

Carbohydrate-active enzymes of this genome, by CAZy family (locus or protein name [GenBank protein]).
Taxonomy ID: 333965
Lineage: cellular organisms; Bacteria; Pseudomonadati; Pseudomonadota; Gammaproteobacteria; Enterobacterales; Morganellaceae; Providencia
Glycoside Hydrolases (GH) in 29 proteins; GlycosylTransferases (GT) in 34 proteins; Carbohydrate Esterases (CE) in 2 proteins; Auxiliary Activitys (AA) in 3 proteins; Carbohydrate-Binding Modules (CBM) in 5 proteins

GH1 (1): JI723_01645 (AscB) [QQO62726.1]
GH3 (2): JI723_08850 (NagZ) [QQO64046.1]; JI723_19315 [QQO62331.1]
GH4 (1): JI723_15625 [QQO61666.1]
GH6 (1): JI723_08390 [QQO63956.1]
GH13 (1): JI723_07630 [QQO63818.1]
GH15 (1): JI723_01170 [QQO62638.1]
GH18 (4): JI723_08985 [QQO64071.1]; JI723_06160 [QQO63555.1]; JI723_12560 [QQO64328.1]; JI723_09180 [QQO64108.1]
GH20 (2): JI723_05185 [QQO63376.1]; JI723_14210 [QQO61416.1]
GH23 (4): JI723_07205 (MltF) [QQO63746.1]; JI723_11960 [QQO61017.1]; JI723_04545 (MltC) [QQO63261.1]; JI723_03505 (SltY) [QQO63068.1]
GH23+CBM50+CBM50 (1): JI723_04080 (MltD) [QQO63177.1]
GH24 (1): JI723_06865 [QQO63687.1]
GH32 (1): JI723_05255 [QQO63390.1]
GH65 (1): JI723_05015 [QQO63342.1]
GH73 (2): JI723_12810 (FlgJ) [QQO61170.1]; JI723_02435 [QQO62870.1]
GH88 (1): JI723_16190 [QQO61769.1]
GH102 (1): JI723_15860 (MltA) [QQO61712.1]
GH103 (1): JI723_10840 [QQO60809.1]
GHnc (1): JI723_08810 (MltG) [QQO64038.1]
GT2 (8): JI723_04315 (BcsA) [QQO63219.1]; JI723_08380 [QQO63954.1]; JI723_07015 [QQO63714.1]; JI723_11845 (ArnC) [QQO60998.1]; JI723_19400 [QQO62348.1]; JI723_19415 [QQO62351.1]; JI723_19425 (fragment) [QQO64396.1]; JI723_03210 [QQO63013.1]
GT4 (2): JI723_19420 [QQO62352.1]; JI723_19570 [QQO62380.1]
GT5 (1): JI723_01315 (GlgA) [QQO62663.1]
GT8 (3): JI723_19560 (WaaO) [QQO62378.1]; JI723_19550 [QQO62376.1]; JI723_19555 [QQO62377.1]
GT9 (3): JI723_19515 (RfaC) [QQO62369.1]; JI723_19575 (RfaQ) [QQO62381.1]; JI723_19510 (RfaF) [QQO62368.1]
GT19 (1): JI723_15685 (LpxB) [QQO61677.1]
GT26 (1): JI723_18675 (RffM) [QQO62221.1]
GT28 (1): JI723_06320 (MurG) [QQO63583.1]
GT30 (1): JI723_19530 (WaaA) [QQO62372.1]
GT35 (1): JI723_05950 (GlgP) [QQO63514.1]
GT51 (4): JI723_05450 (MrcB) [QQO63422.1]; JI723_00435 (MrcA) [QQO62507.1]; JI723_16435 (MtgA) [QQO61814.1]; JI723_07360 (PbpC) [QQO63776.1]
GT56 (1): JI723_18685 [QQO62223.1]
GT83 (2): JI723_02490 (ArnT) [QQO62880.1]; JI723_11830 (ArnT) [QQO60995.1]
GT119 (2): JI723_15440 (MrdB) [QQO61637.1]; JI723_06315 (FtsW) [QQO63582.1]
GT120 (1): JI723_18680 (WzyE) [QQO62222.1]
GT121 (1): JI723_19545 [QQO62375.1]
GT122 (1): JI723_19410 [QQO62350.1]
CE9 (1): JI723_15265 (NagA) [QQO61610.1]
CE11 (1): JI723_06350 (LpxC) [QQO63589.1]
AA10 (3): JI723_14530 [QQO61478.1]; JI723_10040 [QQO60664.1]; JI723_14820 [QQO61532.1]
CBM48+GH13 (2): JI723_01320 (GlgB) [QQO62664.1]; JI723_07635 (GlgX) [QQO63819.1]
CBM50 (2): JI723_10935 (MepM) [QQO60828.1]; JI723_05080 (NlpD) [QQO63355.1]